L-valine biosynthesis in Lacipirellula limnantheis

Class: Amino-acid biosynthesis. Proteins placed by automatic annotation (unreviewed entries).

Sub-pathway: L-valine from pyruvate
Step 1 of 4: acetolactate synthase (EC 2.2.1.6). Genes: ilvH (I41_00240, A0A517TR74), ilvB (I41_06260, A0A517TSW8)
  2 pyruvate + H(+) = (2S)-2-acetolactate + CO2 [RHEA:25249]
Step 2 of 4: ketol-acid reductoisomerase (NADP(+)) (EC 1.1.1.86); ketol-acid reductoisomerase [NAD(P)(+)] (EC 1.1.1.383). Genes: ilvC (I41_00220, A0A517TR77)
  (2R)-2,3-dihydroxy-3-methylbutanoate + NADP(+) = (2S)-2-acetolactate + NADPH + H(+) [RHEA:22068]
  (2R,3R)-2,3-dihydroxy-3-methylpentanoate + NADP(+) = (S)-2-ethyl-2-hydroxy-3-oxobutanoate + NADPH + H(+) [RHEA:13493]
Step 3 of 4: dihydroxy-acid dehydratase (EC 4.2.1.9). Genes: ilvD (I41_50370, A0A517U578)
  (2R,3R)-2,3-dihydroxy-3-methylpentanoate = (S)-3-methyl-2-oxopentanoate + H2O [RHEA:27694]
  (2R)-2,3-dihydroxy-3-methylbutanoate = 3-methyl-2-oxobutanoate + H2O [RHEA:24809]
Step 4 of 4: branched-chain-amino-acid transaminase (EC 2.6.1.42). Genes: ilvE_1 (I41_16790, A0A517TVV3)
  L-leucine + 2-oxoglutarate = 4-methyl-2-oxopentanoate + L-glutamate [RHEA:18321]
  L-isoleucine + 2-oxoglutarate = (S)-3-methyl-2-oxopentanoate + L-glutamate [RHEA:24801]
  L-valine + 2-oxoglutarate = 3-methyl-2-oxobutanoate + L-glutamate [RHEA:24813]
